Pathway: Methane metabolism - Bremerella sp. P1
KEGG pathway brem00680
Organism: Bremerella sp. P1 (Prokaryotes > Bacteria > Planctomycetota > Bremerella)
Genes are placed on KEGG's reference pathway by orthology. The organism may not use every step.
Class: Metabolism > Energy metabolism

Formaldehyde assimilation, serine pathway (module M00346, partly present):
(1) Glycine => L-Serine. 5,10-Methylenetetrahydrofolate + Glycine + H2O <=> Tetrahydrofolate + L-Serine (R00945, EC 2.1.2.1). Catalysed by glycine hydroxymethyltransferase: PSR63_00360.
(2) L-Serine => Hydroxypyruvate. Reaction R00588. No gene is listed for this step.
(3) Hydroxypyruvate => D-Glycerate. Reaction R01388. No gene is listed for this step.
(4) D-Glycerate => 2-Phospho-D-glycerate. D-Glycerate + ATP <=> 2-Phospho-D-glycerate + ADP (R08572, EC 2.7.1.165). Catalysed by glycerate 2-kinase: PSR63_12415.
(5) 2-Phospho-D-glycerate <=> Phosphoenolpyruvate. 2-Phospho-D-glycerate <=> Phosphoenolpyruvate + H2O (R00658, EC 4.2.1.11). Catalysed by enolase 1/2/3: eno (PSR63_01565).
(6) Phosphoenolpyruvate => Oxaloacetate. Orthophosphate + Oxaloacetate <=> H2O + Phosphoenolpyruvate + CO2 (R00345, EC 4.1.1.31). Catalysed by phosphoenolpyruvate carboxylase: PSR63_08910.
(7) Oxaloacetate => (S)-Malate. (S)-Malate + NAD+ <=> Oxaloacetate + NADH + H+ (R00342, EC 1.1.1.37). Catalysed by malate dehydrogenase: mdh (PSR63_03730).
(8) (S)-Malate => L-Malyl-CoA. Reaction R01256. No gene is listed for this step.
(9) L-Malyl-CoA => Glyoxylate. Reaction R00473. No gene is listed for this step.
(10) Glyoxylate => Glycine. Reaction R00588. No gene is listed for this step.

Formaldehyde assimilation, ribulose monophosphate pathway (module M00345, partly present):
(1) D-Ribulose 5-phosphate + Formaldehyde => D-arabino-Hex-3-ulose 6-phosphate. Reaction R05338. No gene is listed for this step.
(2) D-arabino-Hex-3-ulose 6-phosphate => D-Fructose 6-phosphate. Reaction R05339. No gene is listed for this step.
(3) D-Fructose 6-phosphate => D-Fructose 1,6-bisphosphate. ATP + D-Fructose 6-phosphate <=> ADP + D-Fructose 1,6-bisphosphate (R00756, EC 2.7.1.11). Catalysed by ATP-dependent phosphofructokinase / diphosphate-dependent phosphofructokinase: PSR63_00320, PSR63_02080.
(4) D-Fructose 1,6-bisphosphate <=> D-Glyceraldehyde 3-phosphate. D-Fructose 1,6-bisphosphate <=> Glycerone phosphate + D-Glyceraldehyde 3-phosphate (R01068, EC 4.1.2.13). Catalysed by fructose-bisphosphate aldolase, class I: PSR63_21240; fructose-bisphosphate aldolase, class II: fba (PSR63_13415).

Further reactions:
* CO2 => Formylmethanofuran. Formylmethanofuran + 2 Oxidized ferredoxin + H2O <=> Methanofuran + 2 Reduced ferredoxin + CO2 + 2 H+ (R03015, EC 1.2.7.12). Catalysed by formylmethanofuran dehydrogenase subunit B: PSR63_08405.
* (2R)-3-Sulfolactate => 3-Sulfopyruvate. (2R)-3-Sulfolactate + NAD+ <=> 3-Sulfopyruvate + NADH + H+ (R07136, EC 1.1.1.37). Catalysed by malate dehydrogenase: mdh.
* D-Fructose 1,6-bisphosphate => D-Fructose 6-phosphate. D-Fructose 1,6-bisphosphate + H2O <=> D-Fructose 6-phosphate + Orthophosphate (R00762, EC 3.1.3.11). Catalysed by fructose-1,6-bisphosphatase III: PSR63_07710.
* L-Serine => 5,10-Methylenetetrahydromethanopterin. L-Serine + 5,6,7,8-Tetrahydromethanopterin <=> 5,10-Methylenetetrahydromethanopterin + Glycine + H2O (R09099, EC 2.1.2.1). Catalysed by glycine hydroxymethyltransferase: PSR63_00360.
* Formylmethanofuran => Formate. Formylmethanofuran + H2O <=> Formate + Methanofuran (R08060, EC 1.2.7.12). Catalysed by formylmethanofuran dehydrogenase subunit B: PSR63_08405.

Other genes on the map:
* PSR63_02180: formylmethanofuran dehydrogenase subunit
* PSR63_08750: formylmethanofuran dehydrogenase subunit

Modules complete in this genome:
* Serine biosynthesis, glycerate-3P => serine (M00020)
